Frankia sp. Ccl3 SEED model (ModelSEED/ProjectNotebooks): Reactions with no subsystem (part 3 of 5)
Organism: Frankia sp.
568 reactions and 398 genes.

326. membrane alanyl aminopeptidase (rxn00650), EC 3.4.11.2
   H2O + Cys-Gly <-> Glycine + L-Cysteine  (cytosol)
   Genes: peg.1144 or peg.3095 or peg.3791 or peg.593

327. aminopeptidase (rxn12646), EC 3.4.13.18
   H2O + Gly-Gln <-> Glycine + L-Glutamine  (cytosol)
   Genes: peg.1144 or peg.3095 or peg.3791 or peg.593

328. aminopeptidase (rxn12645), EC 3.4.11.2
   H2O + gly-asn-L <-> Glycine + L-Asparagine  (cytosol)
   Genes: peg.1144 or peg.3095 or peg.3791 or peg.593

329. Aminoacetic acid:oxygen oxidoreductase (deaminating) (rxn00269), EC 1.4.3.3
   H2O + O2 + Glycine -> NH3 + H2O2 + Glyoxalate  (cytosol)
   Genes: peg.3236 or peg.3331

330. aldehyde dehydrogenase (glyoxylate, NAD) (rxn05734)
   H2O + NAD + Glyoxalate <-> NADH + 2 H+ + Oxalate  (cytosol)
   Genes: peg.2907

331. Carbon-dioxide:L-glutamine amido-ligase (ADP-forming, (rxn00414), EC 6.3.5.5
   H2O + 2 ATP + L-Glutamine + H2CO3 -> 2 ADP + Phosphate + L-Glutamate + H+ + Carbamoylphosphate  (cytosol)
   Genes: peg.3160 and peg.3161

332. thiazole phosphate synthesis (rxn09310)
   ATP + L-Tyrosine + L-Cysteine + 1-deoxy-D-xylulose5-phosphate -> H2O + CO2 + PPi + AMP + L-Alanine + 4-Methyl-5--2-phosphoethyl-thiazole + 4-Hydroxy-benzylalcohol  (cytosol)
   Genes: (peg.1645 and peg.3033 and peg.3037 and peg.3038 and peg.3758) or (peg.1664 and peg.3033 and peg.3037 and peg.3038 and peg.3758) or (peg.3033 and peg.3037 and peg.3038 and peg.3080 and peg.3758) or (peg.3033 and peg.3037 and peg.3038 and peg.3607 and peg.3758) or (peg.3033 and peg.3037 and peg.3038 and peg.3758 and peg.4426)

333. L-methionine:oxidized-thioredoxin S-oxidoreductase (rxn06077), EC 1.8.4.13
   H2O + L-Methionine + trdox <-> L-Methionine S-oxide + trdrd  (cytosol)
   Genes: peg.3850

334. hydrogen peroxide reductase (thioredoxin) (rxn09296), EC 1.11.1.-
   H2O2 + trdrd -> 2 H2O + trdox  (cytosol)
   Genes: peg.438 or peg.4488

335. 2'-Deoxycytidine diphosphate:oxidized-thioredoxin 2'-oxidoreductase (rxn06076), EC 1.17.4.1
   CDP + trdrd -> H2O + dCDP + trdox  (cytosol)
   Genes: GAP FILLING

336. L-Glutamine-ABC transport (rxn05155), EC 3.6.3.21, 7.4.2.1
   H2O [cytosol] + ATP [cytosol] + L-Glutamine [extracellular] -> ADP [cytosol] + Phosphate [cytosol] + L-Glutamine [cytosol] + H+ [cytosol]
   Genes: (peg.2395 and peg.3479) or (peg.2776 and peg.3479)

337. Nickel-ABC transport (rxn05174), EC 3.6.3.24, 7.2.2.i
   H2O [cytosol] + ATP [cytosol] + Ni2+ [extracellular] -> ADP [cytosol] + Phosphate [cytosol] + H+ [cytosol] + Ni2+ [cytosol]
   Genes: peg.1036

338. Dipeptide transport via ABC system (gly-asp) (rxn05537), EC 3.6.3.23
   H2O [cytosol] + ATP [cytosol] + gly-asp-L [extracellular] -> ADP [cytosol] + Phosphate [cytosol] + H+ [cytosol] + gly-asp-L [cytosol]
   Genes: peg.182 or (peg.2093 and peg.2094) or peg.2389 or (peg.2730 and peg.2731)

339. D-Fructose 1-phosphate D-glyceraldehyde-3-phosphate-lyase (rxn01870), EC 4.1.2.13
   D-fructose-1-phosphate <-> Glycerone-phosphate + D-Glyceraldehyde  (cytosol)
   Genes: peg.4315

340. cysteate transport via ABC system (rxn05599)
   H2O [cytosol] + ATP [cytosol] + L-Cysteate [extracellular] -> ADP [cytosol] + Phosphate [cytosol] + H+ [cytosol] + L-Cysteate [cytosol]
   Genes: peg.242 and peg.243 and peg.244

341. 4-hydroxyphenylacetate,NADH:oxygen oxidoreductase (3-hydroxylating) (rxn01945), EC 1.14.13.3
   NADH + O2 + H+ + 4-Hydroxyphenylacetate -> H2O + NAD + Homoprotocatechuate  (cytosol)
   Genes: peg.2735

342. Mercury (Hg+2) ABC transporter (rxn10343)
   H2O [cytosol] + ATP [cytosol] + Hg2+ [cytosol] -> ADP [cytosol] + Phosphate [cytosol] + H+ [cytosol] + Hg2+ [extracellular]
   Genes: peg.481

343. L-Valine-ABC transport (rxn05168), EC 3.6.3.22
   H2O [cytosol] + ATP [cytosol] + L-Valine [extracellular] -> ADP [cytosol] + Phosphate [cytosol] + H+ [cytosol] + L-Valine [cytosol]
   Genes: (peg.1600 and peg.1601) or peg.294 or (peg.333 and peg.334 and peg.335 and peg.336 and peg.337) or peg.3401 or peg.3415 or (peg.372 and peg.373) or peg.4220 or (peg.842 and peg.843 and peg.844)

344. butanesulfonate transport via ABC system (rxn05512)
   H2O [cytosol] + ATP [cytosol] + butanesulfonate [extracellular] -> ADP [cytosol] + Phosphate [cytosol] + H+ [cytosol] + butanesulfonate [cytosol]
   Genes: peg.242 and peg.243 and peg.244

345. Dipeptide transport via ABC system (ala-leu) (rxn05544), EC 3.6.3.23, 3.A.1.5.-
   H2O [cytosol] + ATP [cytosol] + Ala-Leu [extracellular] -> ADP [cytosol] + Phosphate [cytosol] + H+ [cytosol] + Ala-Leu [cytosol]
   Genes: peg.182 or (peg.2093 and peg.2094) or peg.2389 or (peg.2730 and peg.2731)

346. D-Amino acid dehydrogenase (rxn08291), EC 1.4.99.1
   H2O + FAD + D-Alanine <-> NH3 + Pyruvate + FADH2  (cytosol)
   Genes: peg.3428

347. L-Lactate dehydrogenase (ubiquinone) (rxn08792), EC 1.1.2.3
   L-Lactate + Ubiquinone-8 <-> Pyruvate + Ubiquinol-8  (cytosol)
   Genes: peg.2379

348. sulfate transport in via proton symport (rxn05651), EC 2.A.53.-.-
   Sulfate [extracellular] + H+ [extracellular] <-> Sulfate [cytosol] + H+ [cytosol]
   Genes: peg.3930

349. Sulfate adenyltransferase (rxn09240), EC 2.7.7.4
   H2O + ATP + GTP + Sulfate <-> Phosphate + PPi + GDP + APS  (cytosol)
   Genes: peg.1323 and peg.1324

350. ATP:GTP 3'-pyrophosphotransferase (rxn00303), EC 2.7.6.5
   ATP + GTP <-> AMP + Guanosine 5'-triphosphate,3'-diphosphate  (cytosol)
   Genes: peg.1358 and peg.1359

351. magnesium transport in/out via permease (no H+) (rxn05616), EC 1.A.35.-.-
   Mg [extracellular] -> Mg [cytosol]
   Genes: peg.279 or peg.3772

352. 2,3-Dihydroxy-3-methylbutanoate:NADP+ oxidoreductase (isomerizing) (rxn02186), EC 1.1.1.86
   NADPH + H+ + ALCTT <-> NADP + 2,3-Dihydroxy-isovalerate  (cytosol)
   Genes: peg.3595

353. Gly-Cys ABC transporters (rxn12848), EC 3.A.1.5.-
   H2O [cytosol] + ATP [cytosol] + Gly-Cys [extracellular] -> ADP [cytosol] + Phosphate [cytosol] + Gly-Cys [cytosol]
   Genes: peg.182 or (peg.2093 and peg.2094) or peg.2389 or (peg.2730 and peg.2731)

354. hexanesulfonate transport via ABC system (rxn05585)
   H2O [cytosol] + ATP [cytosol] + hexanesulfonate [extracellular] -> ADP [cytosol] + Phosphate [cytosol] + H+ [cytosol] + hexanesulfonate [cytosol]
   Genes: peg.242 and peg.243 and peg.244

355. NAD(P) transhydrogenase (rxn10125), EC 1.6.1.1
   NADH [cytosol] + NADP [cytosol] + 2 H+ [extracellular] <-> NAD [cytosol] + NADPH [cytosol] + 2 H+ [cytosol]
   Genes: (peg.2909 and peg.2910 and peg.2911) or peg.3838

356. Xanthine:NAD+ oxidoreductase (rxn01297), EC 1.17.1.4
   H2O + NAD + HYXN <-> NADH + H+ + XAN  (cytosol)
   Genes: peg.826 and peg.827

357. xanthine:NAD+ oxidoreductase (rxn01522), EC 1.17.1.4
   H2O + NAD + XAN <-> NADH + H+ + Urate  (cytosol)
   Genes: peg.826 and peg.827

358. L-Leucine-ABC transport (rxn05161), EC 3.6.3.22
   H2O [cytosol] + ATP [cytosol] + L-Leucine [extracellular] -> ADP [cytosol] + Phosphate [cytosol] + H+ [cytosol] + L-Leucine [cytosol]
   Genes: (peg.1600 and peg.1601) or peg.2790 or peg.294 or (peg.333 and peg.334 and peg.335 and peg.336 and peg.337) or peg.3401 or peg.3415 or (peg.372 and peg.373) or peg.4220 or (peg.842 and peg.843 and peg.844)

359. Undecaprenyl-diphospho-N-acetylmuramoyl-(N-acetylglucosamine)- (rxn03406), EC 6.3.1.2
   ATP + NH3 + Undecaprenyl-diphospho-N-acetylmuramoyl-(N-acetylglucosamine)-L-alanyl-D-glutamyl-L-lysyl-D-alanyl-D-alanine -> ADP + Phosphate + H+ + Undecaprenyl-diphospho-N-acetylmuramoyl-(N-acetylglucosamine)-L-alanyl-D-glutaminyl-L-lysyl-D-alanyl-D-alanine  (cytosol)
   Genes: peg.3104 or peg.3107

360. 10-methyl-trans-undec-2-enoyl-ACP:NAD+ oxidoreductase (A-specific) (rxn05448), EC 1.3.1.0
   NADH + H+ + 10-methyl-trans-undec-2-enoyl-ACP -> NAD + 10-methyl-undecanoyl-ACP  (cytosol)
   Genes: peg.1875

361. 10-methyl-undecanoyl-ACP:malonyl-[acyl-carrier-protein] C-acyltransferase (decarboxylating) (rxn05425), EC 2.3.1.0
   H+ + Malonyl-acyl-carrierprotein- + 10-methyl-undecanoyl-ACP -> CO2 + ACP + 12-methyl-3-oxo-tridecanoyl-ACP  (cytosol)
   Genes: peg.4101

362. 12-methyl-3-oxo-tridecanoyl-ACP:NADP+ oxidoreductase (rxn05426), EC 1.1.1.0
   NADPH + H+ + 12-methyl-3-oxo-tridecanoyl-ACP <-> NADP + 12-methyl-3-hydroxy-tridecanoyl-ACP  (cytosol)
   Genes: peg.1222 or peg.1878 or peg.2096 or peg.2138 or peg.2812 or peg.4056

363. Dipeptide transport via ABC system (ala-gly) (rxn05542), EC 3.6.3.23, 3.A.1.5.-
   H2O [cytosol] + ATP [cytosol] + L-alanylglycine [extracellular] -> ADP [cytosol] + Phosphate [cytosol] + H+ [cytosol] + L-alanylglycine [cytosol]
   Genes: peg.182 or (peg.2093 and peg.2094) or peg.2389 or (peg.2730 and peg.2731)

364. Biotin synthase (rxn08180), EC 2.8.1.6
   S-Adenosyl-L-methionine + S + Dethiobiotin -> L-Methionine + H+ + BIOT + 5'-Deoxyadenosine  (cytosol)
   Genes: peg.3719 or peg.4140

365. NCAIR synthetase and NCAIR mutase (rxn05229)
   ATP + H2CO3 + AIR -> ADP + Phosphate + H+ + 5'-Phosphoribosyl-4-carboxy-5-aminoimidazole  (cytosol)
   Genes: peg.4322

366. cpd00155 phosphorylase (rxn05740), EC 2.4.1.1
   Phosphate + H+ + Glycogen <-> Glucose-1-phosphate + glycogen(n-1)  (cytosol)
   Genes: peg.3621

367. CTP:D-glucose-1-phosphate cytidylyltransferase (rxn00702), EC 2.7.7.33
   CTP + Glucose-1-phosphate <-> PPi + CDP-glucose  (cytosol)
   Genes: peg.1544 or peg.3885

368. ATP synthase (four protons for one ATP) (rxn10042), EC 3.6.3.14
   ADP [cytosol] + Phosphate [cytosol] + 4 H+ [extracellular] <-> H2O [cytosol] + ATP [cytosol] + 3 H+ [cytosol]
   Genes: peg.3663 and peg.3664 and peg.3665 and peg.3666 and peg.3667 and peg.3668 and peg.3669 and peg.3670 and peg.3672

369. ATP:Sedoheptulose 7-phosphate 1-phosphotransferase (rxn01343), EC 2.7.1.11
   ATP + Sedoheptulose7-phosphate <-> ADP + Sedoheptulose 1,7-bisphosphate  (cytosol)
   Genes: peg.3047

370. NG,NG-Dimethyl-L-arginine dimethylamidohydrolase (rxn01819), EC 3.5.3.18
   H2O + NG,NG-Dimethyl-L-arginine -> Citrulline + (CH3)2NH  (cytosol)
   Genes: peg.1740

371. MOPS transport via ABC system (rxn05620)
   H2O [cytosol] + ATP [cytosol] + MOPS [extracellular] -> ADP [cytosol] + Phosphate [cytosol] + H+ [cytosol] + MOPS [cytosol]
   Genes: peg.242 and peg.243 and peg.244

372. Vitamin ABC transport (rxn05187)
   H2O [cytosol] + ATP [cytosol] + Vitamin B12 [extracellular] -> ADP [cytosol] + Phosphate [cytosol] + H+ [cytosol] + Vitamin B12 [cytosol]
   Genes: peg.4191 and peg.4192

373. (S)-Hydroxydecanoyl-CoA hydro-lyase (rxn03245), EC 4.2.1.17
   (S)-Hydroxydecanoyl-CoA <-> H2O + (2E)-Decenoyl-CoA  (cytosol)
   Genes: peg.1311 or peg.2427 or peg.2824 or peg.3619

374. acyl-CoA dehydrogenase (decanoyl-CoA) (rxn10012), EC 1.3.99.3
   NADH + H+ + (2E)-Decenoyl-CoA -> NAD + Decanoyl-CoA  (cytosol)
   Genes: peg.1530 or peg.2391 or peg.2402 or peg.3004 or peg.929

375. N-Ribosylnicotinamide:orthophosphate ribosyltransferase (rxn01646), EC 2.4.2.1
   Phosphate + N-Ribosylnicotinamide <-> Nicotinamide + Ribose 1-phosphate  (cytosol)
   Genes: peg.680

376. Nicotinate D-ribonucleoside:orthophosphate ribosyltransferase (rxn01647), EC 2.4.2.1
   Phosphate + Nicotinate D-ribonucleoside <-> Niacin + Ribose 1-phosphate  (cytosol)
   Genes: peg.680

377. D-Ribose 1,5-phosphomutase (rxn00778), EC 5.4.2.2
   Ribose 1-phosphate <-> ribose-5-phosphate  (cytosol)
   Genes: GAP FILLING

378. O-Phospho-4-hydroxy-L-threonine phospho-lyase (adding water) (rxn03446), EC 4.2.3.1
   H2O + 4-(Phosphonooxy)-threonine -> Phosphate + H+ + 4-Hydroxy-L-threonine  (cytosol)
   Genes: peg.3681 or peg.4348

379. Imidazole acetaldehyde:NAD+ oxidoreductase (rxn02853), EC 1.2.1.3
   H2O + NAD + Imidazole acetaldehyde <-> NADH + 2 H+ + 4-Imidazoleacetate  (cytosol)
   Genes: peg.2907

380. Guanosine-3',5'-bis(diphosphate) 3'-pyrophosphohydrolase (rxn00242), EC 3.1.7.2
   H2O + Guanosine 3',5'-bis(diphosphate) -> PPi + GDP  (cytosol)
   Genes: peg.3653

381. Cob(1)alamin transport via ABC system (rxn10147), EC 3.6.3.33
   H2O [cytosol] + ATP [cytosol] + Cbl [extracellular] -> ADP [cytosol] + Phosphate [cytosol] + H+ [cytosol] + Cbl [cytosol]
   Genes: peg.4191 and peg.4192

382. Potassium ABC transporter (rxn10168), EC 3.6.3.10, 3.6.3.12, 7.2.2.d
   H2O [cytosol] + ATP [cytosol] + K+ [extracellular] -> ADP [cytosol] + Phosphate [cytosol] + H+ [cytosol] + K+ [cytosol]
   Genes: peg.3247 and peg.3248 and peg.3249

383. cytochrome oxidase bo3 (ubiquinol-8: 2.5 protons) (rxn10113)
   0.5 O2 [cytosol] + 2.5 H+ [cytosol] + Ubiquinol-8 [cytosol] -> H2O [cytosol] + 2.5 H+ [extracellular] + Ubiquinone-8 [cytosol]
   Genes: (peg.1021 and peg.2945) or (peg.2461 and peg.2462) or (peg.3067 and peg.3068) or (peg.3424 and peg.670)

384. cytochrome-c oxidase (H+/e- = 2) (rxn10043), EC 1.9.3.1
   0.5 O2 [cytosol] + 6 H+ [cytosol] + 2 Cytochrome c2+ [cytosol] <-> H2O [cytosol] + 4 H+ [extracellular] + 2 Cytochrome c3+ [cytosol]
   Genes: peg.3070 and peg.3776

385. methanesulfonate transport via ABC system (rxn05621)
   H2O [cytosol] + ATP [cytosol] + methanesulfonate [extracellular] -> ADP [cytosol] + Phosphate [cytosol] + H+ [cytosol] + methanesulfonate [cytosol]
   Genes: peg.242 and peg.243 and peg.244

386. Orthophosphate-ABC transport (rxn05145), EC 3.6.3.27, 3.A.1.7.-, 7.3.2.1
   H2O [cytosol] + ATP [cytosol] + Phosphate [extracellular] <-> ADP [cytosol] + 2 Phosphate [cytosol] + H+ [cytosol]
   Genes: peg.4213 and peg.4215 and peg.4216

387. nitrate transport in via proton symport (rxn05627)
   H+ [extracellular] + Nitrate [extracellular] <-> H+ [cytosol] + Nitrate [cytosol]
   Genes: peg.1297

388. Nitrate reductase (Menaquinol-8) (rxn10121)
   2 H+ [cytosol] + Nitrate [cytosol] + Menaquinol 8 [cytosol] <-> H2O [cytosol] + 2 H+ [extracellular] + Nitrite [cytosol] + Menaquinone 8 [cytosol]
   Genes: peg.1895 or peg.783 or (peg.851 and peg.852)

389. ammonium-hydroxide:NADP+ oxidoreductase (rxn00568), EC 1.7.1.4
   3 NADH + 5 H+ + Nitrite -> 2 H2O + 3 NAD + NH3  (cytosol)
   Genes: peg.1895

390. Nitrate reductase (Ubiquinol-8) (rxn10120), EC 1.7.99.4
   2 H+ [cytosol] + Nitrate [cytosol] + Ubiquinol-8 [cytosol] <-> H2O [cytosol] + 2 H+ [extracellular] + Nitrite [cytosol] + Ubiquinone-8 [cytosol]
   Genes: peg.1895 or peg.852

391. ammonium-hydroxide:NAD(P)+ oxidoreductase (rxn00569), EC 1.7.1.4
   3 NADPH + 5 H+ + Nitrite -> 2 H2O + 3 NADP + NH3  (cytosol)
   Genes: (peg.783 and peg.784) or peg.851

392. nitrite transport in via proton symport (rxn05625)
   H+ [extracellular] + Nitrite [extracellular] <-> H+ [cytosol] + Nitrite [cytosol]
   Genes: peg.1297

393. L-Lactate dehydrogenase (menaquinone) (rxn08793), EC 1.1.2.3
   L-Lactate + Menaquinone 8 -> Pyruvate + Menaquinol 8  (cytosol)
   Genes: peg.2379

394. fumarate reductase (rxn08527), EC 1.3.99.1
   Fumarate + Menaquinol 8 <-> Succinate + Menaquinone 8  (cytosol)
   Genes: (peg.3425 and peg.3426) or (peg.667 and peg.668 and peg.669 and peg.670)

395. fumarate reductase (rxn08528), EC 1.3.99.1
   Fumarate + 2-Demethylmenaquinol 8 <-> Succinate + 2-Demethylmenaquinone 8  (cytosol)
   Genes: (peg.3425 and peg.3426) or (peg.667 and peg.668 and peg.669 and peg.670)

396. succinate dehydrogenase (irreversible) (rxn09272), EC 1.3.99.1
   Succinate + Ubiquinone-8 <-> Fumarate + Ubiquinol-8  (cytosol)
   Genes: (peg.3425 and peg.3426) or (peg.667 and peg.668 and peg.669 and peg.670)

397. NADH dehydrogenase (demethylmenaquinone-8 & 0 protons) (rxn08976), EC 1.6.5.3
   NADH + H+ + 2-Demethylmenaquinone 8 -> NAD + 2-Demethylmenaquinol 8  (cytosol)
   Genes: peg.3873 or peg.964

398. NADH dehydrogenase (demethylmenaquinone-8 & 2.8 protons) (rxn10124), EC 1.6.5.3
   NADH [cytosol] + 3.8 H+ [cytosol] + 2-Demethylmenaquinone 8 [cytosol] <-> NAD [cytosol] + 2.8 H+ [extracellular] + 2-Demethylmenaquinol 8 [cytosol]
   Genes: peg.2554

399. S-adenosylmethione:2-demethylmenaquinone methyltransferase (rxn10094)
   S-Adenosyl-L-methionine + 2-Demethylmenaquinone 8 -> S-Adenosyl-homocysteine + H+ + Menaquinone 8  (cytosol)
   Genes: peg.524

400. 3-demethylubiquinone-9 3-o-methyltransferase (rxn11946), EC 2.1.1.64
   S-Adenosyl-L-methionine + 2-Octaprenyl-3-methyl-5-hydroxy-6-methoxy-1,4-benzoquinone <-> S-Adenosyl-homocysteine + Ubiquinone-8  (cytosol)
   Genes: peg.3333

401. NADH dehydrogenase (menaquinone-8 & 2 protons) (rxn10123), EC 1.6.5.3
   NADH [cytosol] + 3 H+ [cytosol] + Menaquinone 8 [cytosol] <-> NAD [cytosol] + 2 H+ [extracellular] + Menaquinol 8 [cytosol]
   Genes: peg.2554

402. cytochrome oxidase bd (menaquinol-8: 2 protons) (rxn10806)
   0.5 O2 [cytosol] + 2 H+ [cytosol] + Menaquinol 8 [cytosol] -> H2O [cytosol] + 2 H+ [extracellular] + Menaquinone 8 [cytosol]
   Genes: (peg.2461 and peg.2462) or (peg.3067 and peg.3068) or peg.3424 or peg.670

403. NADH dehydrogenase (menaquinone-8 & 0 protons) (rxn08971), EC 1.6.5.3
   NADH + H+ + Menaquinone 8 -> NAD + Menaquinol 8  (cytosol)
   Genes: peg.3873 or peg.964

404. dihydroorotic acid (menaquinone-8) (rxn08336), EC 1.3.3.1
   S-Dihydroorotate + Menaquinone 8 -> Orotate + Menaquinol 8  (cytosol)
   Genes: peg.1169

405. Orotidine-5'-phosphate:pyrophosphate phosphoribosyltransferase (rxn01362), EC 2.4.2.10
   PRPP + Orotate -> PPi + Orotidylic acid  (cytosol)
   Genes: peg.548

406. Orotidine-5'-phosphate carboxy-lyase (rxn00710), EC 4.1.1.23
   H+ + Orotidylic acid -> CO2 + UMP  (cytosol)
   Genes: peg.3159

407. Hydrogenase (menaquinone8: 2 protons) (rxn10119), EC 1.18.99.1
   2 H+ [cytosol] + H2 [cytosol] + Menaquinone 8 [cytosol] -> 2 H+ [extracellular] + Menaquinol 8 [cytosol]
   Genes: peg.1922

408. Hydrogenase (Demethylmenaquinone-8: 2 protons) (rxn10117), EC 1.18.99.1
   2 H+ [cytosol] + H2 [cytosol] + 2-Demethylmenaquinone 8 [cytosol] -> 2 H+ [extracellular] + 2-Demethylmenaquinol 8 [cytosol]
   Genes: peg.1922

409. rxn00574
   2 H+ + Nitrate -> H2O + Nitrite  (cytosol)
   Genes: none (spontaneous)

410. 8-methyl-trans-non-2-enoyl-ACP:NAD+ oxidoreductase (A-specific) (rxn05447), EC 1.3.1.0
   NADH + H+ + 8-methyl-trans-non-2-enoyl-ACP -> NAD + 8-methyl-nonanoyl-ACP  (cytosol)
   Genes: peg.1875

411. 8-methyl-nonanoyl-ACP:malonyl-[acyl-carrier-protein] C-acyltransferase (decarboxylating) (rxn05421), EC 2.3.1.0
   H+ + Malonyl-acyl-carrierprotein- + 8-methyl-nonanoyl-ACP -> CO2 + ACP + 10-methyl-3-oxo-undecanoyl-ACP  (cytosol)
   Genes: peg.4101

412. 10-methyl-3-oxo-undecanoyl-ACP:NADP+ oxidoreductase (rxn05422), EC 1.1.1.0
   NADPH + H+ + 10-methyl-3-oxo-undecanoyl-ACP <-> NADP + 10-methyl-3-hydroxy-undecanoyl-ACP  (cytosol)
   Genes: peg.1222 or peg.1878 or peg.2096 or peg.2138 or peg.2812 or peg.4056

413. 3-Oxooctodecanoyl-ACP:malonyl-[acyl-carrier-protein] C-acyltransferase (decarboxylating) (rxn05460), EC 2.3.1.0
   H+ + hexadecanoyl-acp + Malonyl-acyl-carrierprotein- -> CO2 + ACP + 3-Oxooctodecanoyl-ACP  (cytosol)
   Genes: peg.4101

414. 3-Hydroxyoctodecanoyl-ACP:NADP+ oxidoreductase (rxn05461), EC 1.1.1.0
   NADPH + H+ + 3-Oxooctodecanoyl-ACP <-> NADP + 3-Hydroxyoctodecanoyl-ACP  (cytosol)
   Genes: peg.1222 or peg.1878 or peg.2096 or peg.2138 or peg.2812 or peg.4056

415. (S)-3-Hydroxytetradecanoyl-CoA hydro-lyase (rxn03241), EC 4.2.1.17
   (S)-3-Hydroxytetradecanoyl-CoA <-> H2O + (2E)-Tetradecenoyl-CoA  (cytosol)
   Genes: peg.1311 or peg.2427 or peg.2824 or peg.3619

416. acyl-CoA dehydrogenase (tetradecanoyl-CoA) (rxn10014), EC 1.3.99.3
   NADH + H+ + (2E)-Tetradecenoyl-CoA -> NAD + Myristoyl-CoA  (cytosol)
   Genes: peg.1530 or peg.2391 or peg.2402 or peg.3004 or peg.929

417. Dipeptide transport via ABC system (gly-met) (rxn05535), EC 3.6.3.23, 3.A.1.5.-
   H2O [cytosol] + ATP [cytosol] + Gly-Met [extracellular] -> ADP [cytosol] + Phosphate [cytosol] + H+ [cytosol] + Gly-Met [cytosol]
   Genes: peg.182 or (peg.2093 and peg.2094) or peg.2389 or (peg.2730 and peg.2731)

418. Gly-Try ABC transporters (rxn12851), EC 3.A.1.5.-
   H2O [cytosol] + ATP [cytosol] + Gly-Tyr [extracellular] -> ADP [cytosol] + Phosphate [cytosol] + Gly-Tyr [cytosol]
   Genes: peg.182 or (peg.2093 and peg.2094) or peg.2389 or (peg.2730 and peg.2731)

419. mRNA synthesis (rxn05295)
   0.7706 ATP + 0.9496 GTP + 0.5853 CTP + 0.6331 UTP <-> 2.9386 PPi + mRNA  (cytosol)
   Genes: (peg.1266 and peg.3521 and peg.3548 and peg.3558 and peg.3606 and peg.4482 and peg.4498 and peg.562 and peg.563 and peg.599) or (peg.3463 and peg.3521 and peg.3548 and peg.3558 and peg.3606 and peg.4482 and peg.4498 and peg.562 and peg.563 and peg.599)

420. UDP-N-acetyl-D-glucosamine 4-epimerase (rxn00295), EC 5.1.3.7
   UDP-N-acetylglucosamine <-> UDP-N-acetyl-D-galactosamine  (cytosol)
   Genes: peg.1545 or peg.2497 or peg.3433 or peg.3507 or peg.3896 or peg.846

421. 4-methyl-trans-pent-2-enoyl-ACP:NAD+ oxidoreductase (A-specific) (rxn05445), EC 1.3.1.0
   NADH + H+ + 4-methyl-trans-pent-2-enoyl-ACP -> NAD + 4-methyl-pentanoyl-ACP  (cytosol)
   Genes: peg.1875

422. 4-methyl-pentanoyl-ACP:malonyl-[acyl-carrier-protein] C-acyltransferase (decarboxylating) (rxn05413), EC 2.3.1.0
   H+ + Malonyl-acyl-carrierprotein- + 4-methyl-pentanoyl-ACP -> CO2 + ACP + 6-methyl-3-oxo-heptanoyl-ACP  (cytosol)
   Genes: peg.4101

423. 6-methyl-3-oxo-heptanoyl-ACP:NADP+ oxidoreductase (rxn05414), EC 1.1.1.0
   NADPH + H+ + 6-methyl-3-oxo-heptanoyl-ACP <-> NADP + 6-methyl-3-hydroxy-heptanoyl-ACP  (cytosol)
   Genes: peg.1222 or peg.1878 or peg.2096 or peg.2138 or peg.2812 or peg.4056

424. (S)-Hydroxyhexanoyl-CoA:NAD+ oxidoreductase (rxn03249), EC 1.1.1.35
   NAD + (S)-Hydroxyhexanoyl-CoA <-> NADH + H+ + 3-Oxohexanoyl-CoA  (cytosol)
   Genes: peg.1311 or peg.1531 or peg.4092

425. NADH dehydrogenase (ubiquinone-8 & 3.5 protons) (rxn10122), EC 1.6.5.3
   NADH [cytosol] + 4.5 H+ [cytosol] + Ubiquinone-8 [cytosol] <-> NAD [cytosol] + 3.5 H+ [extracellular] + Ubiquinol-8 [cytosol]
   Genes: peg.2554 or (peg.527 and peg.528 and peg.529 and peg.530 and peg.531 and peg.532 and peg.533 and peg.534 and peg.535 and peg.536 and peg.537 and peg.538 and peg.539 and peg.540)

426. FACOAL140(ISO) (rxn05247), EC 6.2.1.3
   ATP + CoA + H+ + fa1 -> PPi + AMP + fa1coa  (cytosol)
   Genes: peg.1574 or peg.1583 or (peg.1787 and peg.1789) or peg.1909 or peg.1912 or peg.2025 or peg.2028 or peg.2140 or peg.2311 or peg.2944 or peg.3059 or peg.3234 or peg.3244 or peg.4157

427. Isethionate transport via ABC system (rxn05594)
   H2O [cytosol] + ATP [cytosol] + Isethionate [extracellular] -> ADP [cytosol] + Phosphate [cytosol] + H+ [cytosol] + Isethionate [cytosol]
   Genes: peg.242 and peg.243 and peg.244

428. Dipeptide transport via ABC system (ala-his) (rxn05543), EC 3.6.3.23, 3.A.1.5.-
   H2O [cytosol] + ATP [cytosol] + Ala-His [extracellular] -> ADP [cytosol] + Phosphate [cytosol] + H+ [cytosol] + Ala-His [cytosol]
   Genes: peg.182 or (peg.2093 and peg.2094) or peg.2389 or (peg.2730 and peg.2731)

429. chlorideion transport out via diffusion (rxn10473)
   Cl- [extracellular] <-> Cl- [cytosol]
   Genes: peg.2473

430. 3-Phospho-D-glyceroyl phosphate phosphohydrolase (rxn01103), EC 3.6.1.7
   H2O + 1,3-Bisphospho-D-glycerate -> Phosphate + 2 H+ + 3-Phosphoglycerate  (cytosol)
   Genes: peg.3555

431. NADH dehydrogenase (ubiquinone-8 ) (rxn08975), EC 1.6.5.3
   NADH + H+ + Ubiquinone-8 -> NAD + Ubiquinol-8  (cytosol)
   Genes: peg.3873 or peg.964

432. anteisopentadecanoyl-lipoteichoic acid synthesis (n=24), linked, N-acetylglucosamine substituted (rxn10314), EC 2.7.8.-
   24 UDP-N-acetylglucosamine + Anteisopentadecanoyllipoteichoic acid (n=24), linked, unsubstituted <-> 24 UDP + Anteisopentadecanoyllipoteichoic acid (n=24), linked, N-acetyl-D-glucosamine  (cytosol)
   Genes: peg.3673

433. Dipeptide transport via ABC system (gly-glu) (rxn05534)
   H2O [cytosol] + ATP [cytosol] + gly-glu-L [extracellular] -> ADP [cytosol] + Phosphate [cytosol] + H+ [cytosol] + gly-glu-L [cytosol]
   Genes: peg.182 or (peg.2093 and peg.2094) or peg.2389 or (peg.2730 and peg.2731)

434. 6-methyl-trans-hept-2-enoyl-ACP:NAD+ oxidoreductase (A-specific) (rxn05446), EC 1.3.1.0
   NADH + H+ + 6-methyl-trans-hept-2-enoyl-ACP -> NAD + 6-methyl-heptanoyl-ACP  (cytosol)
   Genes: peg.1875

435. 6-methyl-heptanoyl-ACP:malonyl-[acyl-carrier-protein] C-acyltransferase (decarboxylating) (rxn05417), EC 2.3.1.0
   H+ + Malonyl-acyl-carrierprotein- + 6-methyl-heptanoyl-ACP -> CO2 + ACP + 8-methyl-3-oxo-nonanoyl-ACP  (cytosol)
   Genes: peg.4101

436. 8-methyl-3-oxo-nonanoyl-ACP:NADP+ oxidoreductase (rxn05418), EC 1.1.1.0
   NADPH + H+ + 8-methyl-3-oxo-nonanoyl-ACP <-> NADP + 8-methyl-3-hydroxy-nonanoyl-ACP  (cytosol)
   Genes: peg.1222 or peg.1878 or peg.2096 or peg.2138 or peg.2812 or peg.4056

437. (S)-3-Hydroxyhexadecanoyl-CoA hydro-lyase (rxn03240), EC 4.2.1.17
   (S)-3-Hydroxyhexadecanoyl-CoA <-> H2O + (2E)-Hexadecenoyl-CoA  (cytosol)
   Genes: peg.1311 or peg.2427 or peg.2824 or peg.3619

438. acyl-CoA dehydrogenase (hexadecanoyl-CoA) (rxn05732), EC 1.3.99.3
   NADH + H+ + (2E)-Hexadecenoyl-CoA -> NAD + Palmitoyl-CoA  (cytosol)
   Genes: peg.1530 or peg.2391 or peg.2402 or peg.3004 or peg.929

439. Gly-Leu ABC transporters (rxn12849), EC 3.A.1.5.-
   H2O [cytosol] + ATP [cytosol] + Gly-Leu [extracellular] -> ADP [cytosol] + Phosphate [cytosol] + Gly-Leu [cytosol]
   Genes: peg.182 or (peg.2093 and peg.2094) or peg.2389 or (peg.2730 and peg.2731)

440. (R)-3-Hydroxybutanoate:NAD+ oxidoreductase (rxn00992), EC 1.1.1.30
   NAD + (R)-3-Hydroxybutanoate <-> NADH + H+ + Acetoacetate  (cytosol)
   Genes: peg.3756

441. Urea-1-carboxylate amidohydrolase (rxn00002), EC 3.5.1.54
   H2O + 3 H+ + Allophanate -> 2 CO2 + 2 NH3  (cytosol)
   Genes: peg.2936 and peg.2937

442. NAD kinase (dTTP) (rxn10060), EC 2.7.1.23
   NAD + TTP <-> NADP + dTDP  (cytosol)
   Genes: peg.3121

443. Butanoyl-CoA:oxygen 2-oxidoreductase (rxn00872), EC 1.3.3.6
   FAD + Butyryl-CoA <-> Crotonyl-CoA + FADH2  (cytosol)
   Genes: peg.2220

444. molybdate transport via ABC system (rxn05619), EC 3.6.3.29, 3.A.1.8.-
   H2O [cytosol] + ATP [cytosol] + Molybdate [extracellular] -> ADP [cytosol] + Phosphate [cytosol] + H+ [cytosol] + Molybdate [cytosol]
   Genes: (peg.2377 and peg.3940 and peg.3941) or (peg.3940 and peg.3941)

445. Lead (Pb+2) ABC transporter (rxn10344)
   H2O [cytosol] + ATP [cytosol] + Pb [cytosol] -> ADP [cytosol] + Phosphate [cytosol] + H+ [cytosol] + Pb [extracellular]
   Genes: peg.481

446. cobalt transport in/out via permease (no H+) (rxn10474)
   Co2+ [extracellular] -> Co2+ [cytosol]
   Genes: peg.279

447. sulfoacetate transport via ABC system (rxn05656)
   H2O [cytosol] + ATP [cytosol] + Sulfoacetate [extracellular] -> ADP [cytosol] + Phosphate [cytosol] + H+ [cytosol] + Sulfoacetate [cytosol]
   Genes: peg.242 and peg.243 and peg.244

448. (S)-3-Hydroxyhexadecanoyl-CoA:NAD+ oxidoreductase (rxn03239), EC 1.1.1.35
   NAD + (S)-3-Hydroxyhexadecanoyl-CoA <-> NADH + H+ + 3-Oxopalmitoyl-CoA  (cytosol)
   Genes: peg.1311 or peg.1531 or peg.4092

449. 3-Hydroxyphenylacetate,NADH:oxygen oxidoreductase (3-hydroxylating) (rxn02363), EC 1.14.13.3
   NADH + O2 + H+ + 3-Hydroxyphenylacetate -> H2O + NAD + Homoprotocatechuate  (cytosol)
   Genes: peg.2735

450. Dipeptide transport via ABC system (ala-asp) (rxn05533), EC 3.6.3.23, 3.A.1.5.-
   H2O [cytosol] + ATP [cytosol] + ala-L-asp-L [extracellular] -> ADP [cytosol] + Phosphate [cytosol] + H+ [cytosol] + ala-L-asp-L [cytosol]
   Genes: peg.182 or (peg.2093 and peg.2094) or peg.2389 or (peg.2730 and peg.2731)

451. sn-Glycerol ABC transport (rxn05158), EC 3.6.3.20, 7.6.2.j
   H2O [cytosol] + ATP [cytosol] + Glycerol-3-phosphate [extracellular] -> ADP [cytosol] + Phosphate [cytosol] + H+ [cytosol] + Glycerol-3-phosphate [cytosol]
   Genes: peg.2228 or peg.2800

452. isohexadecanoyl-lipoteichoic acid synthesis (n=24), linked, N-acetylglucosamine substituted (rxn10315), EC 2.7.8.-
   24 UDP-N-acetylglucosamine + Isohexadecanoyllipoteichoic acid (n=24), linked, unsubstituted <-> 24 UDP + Isohexadecanoyllipoteichoic acid (n=24), linked, N-acetyl-D-glucosamine  (cytosol)
   Genes: peg.3673

453. 14-methyl-trans-pentadec-2-enoyl-ACP:NAD+ oxidoreductase (A-specific) (rxn05450), EC 1.3.1.0
   NADH + H+ + 14-methyl-trans-pentadec-2-enoyl-ACP -> NAD + 14-methyl-pentadecanoyl-ACP  (cytosol)
   Genes: peg.1875

454. ATP:nicotinamide-nucleotide adenylyltransferase (rxn00105), EC 2.7.7.1
   ATP + Nicotinamide ribonucleotide <-> NAD + PPi  (cytosol)
   Genes: peg.1215

455. FACOAL160(ISO) (rxn05250), EC 6.2.1.3
   ATP + CoA + H+ + fa6 -> PPi + AMP + fa6coa  (cytosol)
   Genes: peg.1574 or peg.1583 or (peg.1787 and peg.1789) or peg.1909 or peg.1912 or peg.2025 or peg.2028 or peg.2140 or peg.2311 or peg.2944 or peg.3059 or peg.3234 or peg.3244 or peg.4157

456. potassium transport out via proton antiport (rxn05596), EC 2.A.37.-.-
   H+ [extracellular] + K+ [cytosol] <-> H+ [cytosol] + K+ [extracellular]
   Genes: peg.1304 and peg.1305

457. chromate transport out via proton antiport (rxn05526), EC 2.A.51.-.-
   H+ [extracellular] + chromate [cytosol] <-> H+ [cytosol] + chromate [extracellular]
   Genes: peg.1590

458. (R)-Glycerate:NADP+ oxidoreductase (rxn01281), EC 1.1.1.60
   NADP + Glycerate <-> NADPH + H+ + Tartronate semialdehyde  (cytosol)
   Genes: peg.792

459. (S)-Hydroxyoctanoyl-CoA:NAD+ oxidoreductase (rxn03246), EC 1.1.1.35
   NAD + (S)-Hydroxyoctanoyl-CoA <-> NADH + H+ + 3-Oxooctanoyl-CoA  (cytosol)
   Genes: peg.1311 or peg.1531 or peg.4092

460. FACOAL150(anteiso) (rxn05248), EC 6.2.1.3
   ATP + CoA + H+ + fa4 -> PPi + AMP + fa4coa  (cytosol)
   Genes: peg.1574 or peg.1583 or (peg.1787 and peg.1789) or peg.1909 or peg.1912 or peg.2025 or peg.2028 or peg.2140 or peg.2311 or peg.2944 or peg.3059 or peg.3234 or peg.3244 or peg.4157

461. (S)-3-hydroxyacyl-CoA:NAD+ oxidoreductase (rxn04750), EC 1.1.1.35
   NAD + (3S)-3-Hydroxyadipyl-CoA <-> NADH + H+ + 3-Oxoadipyl-CoA  (cytosol)
   Genes: peg.1311 or peg.1531 or peg.4092

462. (S)-3-Hydroxydodecanoyl-CoA:NAD+ oxidoreductase (rxn03242), EC 1.1.1.35
   NAD + (S)-3-Hydroxydodecanoyl-CoA <-> NADH + H+ + 3-Oxododecanoyl-CoA  (cytosol)
   Genes: peg.1311 or peg.1531 or peg.4092

463. Dipeptide transport via ABC system (cgly) (rxn05539), EC 3.6.3.23, 3.A.1.5.-
   H2O [cytosol] + ATP [cytosol] + Cys-Gly [extracellular] -> ADP [cytosol] + Phosphate [cytosol] + H+ [cytosol] + Cys-Gly [cytosol]
   Genes: peg.182 or (peg.2093 and peg.2094) or peg.2389 or (peg.2730 and peg.2731)

464. Maltose-ABC transport (rxn05170), EC 3.6.3.18, 3.6.3.19, 3.A.1.1.-
   H2O [cytosol] + ATP [cytosol] + Maltose [extracellular] -> ADP [cytosol] + Phosphate [cytosol] + H+ [cytosol] + Maltose [cytosol]
   Genes: peg.453

465. Gly-Phe ABC transporters (rxn12850), EC 3.A.1.5.-
   H2O [cytosol] + ATP [cytosol] + Gly-Phe [extracellular] -> ADP [cytosol] + Phosphate [cytosol] + Gly-Phe [cytosol]
   Genes: peg.182 or (peg.2093 and peg.2094) or peg.2389 or (peg.2730 and peg.2731)

466. ATP:nucleoside-diphosphate phosphatransferase (rxn01353), EC 2.7.4.6
   ATP + dGDP <-> ADP + dGTP  (cytosol)
   Genes: peg.1193